DEx/H-box helicases activate type I IFN and inflammatory cytokines production

Organism: Gallus gallus
Source: Reactome R-GGA-3134963

Inferred computationally, by protein orthology, from the curated human pathway; names of forms and residue numbers follow that pathway's proteins.

Parent pathway: Cytosolic sensors of pathogen-associated DNA

Evidence (PubMed): 20696886

Steps, following the curated links (steps without a link are placed after those that make their inputs):

Step 1: DHX36 binds DNA
Inputs: DHX36 + Unmethylated CpG DNA
Outputs: DHX36:CpG
Takes place in: cytosol
Where:
  DHX36:CpG = complex of DHX36, Unmethylated CpG DNA
Evidence (PubMed): 20696886
Next: step 2

Step 2: DHX36 or DHX9 binds MyD88
Inputs: DHX36:CpG + 2 MYD88
Outputs: DHX36:CpG:MyD88
Takes place in: cytosol
Where:
  DHX36:CpG:MyD88 = complex of DHX36:CpG, MYD88
Evidence (PubMed): 20696886

Step 3: p-IRF7:p-IRF7 translocates to the nucleus
Inputs: p-2S-IRF7:p-2S-IRF7 [cytosol]
Outputs: 2xp-S477,S479-IRF7 [nucleoplasm]
Activated by: DHX36:CpG:MyD88 [cytosol]
Where:
  p-2S-IRF7:p-2S-IRF7 = complex of 2 phospho-IRF3
  phospho-IRF3: with O-phospho-L-serine at 477, O-phospho-L-serine at 479
  2xp-S477,S479-IRF7 = complex of 2 phospho-IRF3
Evidence (PubMed): 11073981, 20043992, 20696886
Follows, from another pathway: Dimerization of p-IRF7 (in TRAF6 mediated IRF7 activation in TLR7/8 or 9 signaling)

Step 4: NFkB complex translocates from the cytosol to the nucleus
Inputs: NFKB1(1-433), NFKB2(1-454):RELA [cytosol]
Outputs: NFKB1(1-433), NFKB2(1-454):RELA [nucleoplasm]
Where:
  NFKB1(1-433), NFKB2(1-454):RELA = complex of RELA, NFkB
  NFkB = any of NFKB1(1-433), NFKB2(1-454)
Evidence (PubMed): 16056267, 15145317, 19590578, 20696886
Follows, from another pathway: Active IKK Complex phosphorylates NF-kappa-B inhibitor (in TRAF6 mediated NF-kB activation)

Participating genes (6): DHX36, IRF3, MYD88, NFKB1, NFKB2, RELA